Organism: Homo sapiens

Predicted complexes listed under this subunit:
1. SLC25A38, [this subunit] [hu.MAP3]
2. MC5R, MC3R, MC2R, MRAP, [this subunit] [CFinder, Compleat]

Subunit: MRAP2